Organism: Exophiala spinifera. Proteins placed by automatic annotation (unreviewed entries).

Sub-pathway: L-leucine from 3-methyl-2-oxobutanoate
Step 2 of 4: 3-isopropylmalate dehydratase (EC 4.2.1.33). Genes: PV08_00097 (A0A0D2BLV1)
  (2R,3S)-3-isopropylmalate = (2S)-2-isopropylmalate [RHEA:32287]
Step 3 of 4: 3-isopropylmalate dehydrogenase (EC 1.1.1.85). Genes: PV08_05507 (A0A0D1YKG0), PV08_10654 (A0A0D2BJ26), PV08_04175 (A0A0D2C077)
  (2R,3S)-3-isopropylmalate + NAD(+) = 4-methyl-2-oxopentanoate + CO2 + NADH [RHEA:32271]

Pathway: L-leucine biosynthesis (amino-acid biosynthesis) in Exophiala spinifera.
